Minicystis-rosea (paromita98/RECONSTRUCTION-OF-GENOME-SCALE-METABOLIC-MODEL): pyrimidine deoxyribonucleosides degradation
Organism: Minicystis rosea
12 reactions and 3 genes.

- Phosphate + Thymidine ⇌ Thymine + deoxyribose-1-phosphate in the cytosol. thymidine:phosphate deoxy-alpha-D-ribosyltransferase (EC 2.4.2.2, 2.4.2.4), encoded by NZ_CP016211_1_1277712_1276417.
- Phosphate + Deoxyguanosine ⇌ Guanine + deoxyribose-1-phosphate in the cytosol. Deoxyguanosine:orthophosphate ribosyltransferase (EC 2.4.2.2, 2.4.2.4), encoded by NZ_CP016211_1_1277712_1276417 or NZ_CP016211_1_1709716_1709021 or NZ_CP016211_1_8798448_8799242.
- Phosphate + Deoxyuridine ⇌ Uracil + deoxyribose-1-phosphate in the cytosol. deoxyuridine:orthophosphate 2-deoxy-D-ribosyltransferase (EC 2.4.2.2, 2.4.2.4), encoded by NZ_CP016211_1_1277712_1276417 or NZ_CP016211_1_1709716_1709021 or NZ_CP016211_1_8798448_8799242.
- Phosphate + Uridine ⇌ Uracil + Ribose 1-phosphate in the cytosol. Uridine:phosphate alpha-D-ribosyltransferase (EC 2.4.2.2, 2.4.2.3), encoded by NZ_CP016211_1_1277712_1276417.
- Phosphate + Cytidine ⇌ Ribose 1-phosphate + Cytosine in the cytosol. Cytidine:orthophosphate alpha-D-ribosyltransferase (EC 2.4.2.3, 2.4.2.2), encoded by NZ_CP016211_1_1277712_1276417.
- Phosphate + Deoxyinosine ⇌ HYXN + deoxyribose-1-phosphate in the cytosol. Deoxyinosine:orthophosphate ribosyltransferase (EC 2.4.2.2, 2.4.2.4), encoded by NZ_CP016211_1_1277712_1276417 or NZ_CP016211_1_1709716_1709021 or NZ_CP016211_1_8798448_8799242.
- deoxyribose-1-phosphate + 5-FU ⇌ Phosphate + Floxuridine in the cytosol. 5-fluorodeoxyuridine:phosphate deoxy-alpha-D-ribosyltransferase (EC 2.4.2.2, 2.4.2.4), encoded by NZ_CP016211_1_1277712_1276417.
- H+ + H2O + Cytidine → NH3 + Uridine in the cytosol. Cytidine aminohydrolase (EC 3.5.4.5, 3.5.4.14), no gene assigned.
- Phosphate + N-D-Ribosylpyrimidine → H+ + Ribose 1-phosphate + Pyrimidine in the cytosol. Pyrimidine-nucleoside:orthophosphate alpha-D-ribosyltransferase (EC 2.4.2.3, 2.4.2.2), encoded by NZ_CP016211_1_1277712_1276417.
- H+ + H2O + Deoxycytidine → NH3 + Deoxyuridine in the cytosol. Deoxycytidine aminohydrolase (EC 3.5.4.5, 3.5.4.14), no gene assigned.
- H+ + H2O + 5'-Deoxy-5-fluorocytidine → NH3 + Doxifluridine in the cytosol. 5'-deoxy-5-fluorocytidine aminohydrolase (EC 3.5.4.5, 3.5.4.14), no gene assigned.
- Phosphate + Doxifluridine ⇌ 5-FU + 5-Deoxyribose-1-phosphate in the cytosol. 5'-deoxy-5-fluorouridine:phosphate deoxy-alpha-D-ribosyltransferase (EC 2.4.2.2, 2.4.2.4), encoded by NZ_CP016211_1_1277712_1276417.